# Ascorbate and aldarate metabolism - Aerococcus viridans
KEGG pathway avs00053
Organism: Aerococcus viridans (Prokaryotes > Bacteria > Bacilli > Aerococcus)
Derived from the reference map by orthology, which does not show that the pathway is active here.
Class: Metabolism > Carbohydrate metabolism

## Reactions
UDP-glucose => UDP-glucuronate. UDP-glucose + H2O + 2 NAD+ <=> UDP-glucuronate + 2 NADH + 2 H+ (R00286, EC 1.1.1.22). Catalysed by UDPglucose 6-dehydrogenase: AWM76_08150.
D-Glucuronolactone <=> D-Glucarate. D-Glucuronolactone + NAD+ + 2 H2O <=> D-Glucarate + NADH + H+ (R02957, EC 1.2.1.3). Catalysed by aldehyde dehydrogenase (NAD+): AWM76_06885.
2,5-Dioxopentanoate <=> 2-Oxoglutarate. 2,5-Dioxopentanoate + NADP+ + H2O <=> 2-Oxoglutarate + NADPH + H+ (R00264, EC 1.2.1.3). Catalysed by aldehyde dehydrogenase (NAD+): AWM76_06885.
5-Dehydro-4-deoxy-D-glucarate <=> 2-Hydroxy-3-oxopropanoate + Pyruvate. 5-Dehydro-4-deoxy-D-glucarate <=> Pyruvate + 2-Hydroxy-3-oxopropanoate (R02754, EC 4.1.2.20). Catalysed by 2-dehydro-3-deoxyglucarate aldolase: AWM76_09525.
2-Hydroxy-3-oxopropanoate + Pyruvate <=> 2-Dehydro-3-deoxy-D-glucarate (R03277, EC 4.1.2.20). Catalysed by 2-dehydro-3-deoxyglucarate aldolase: AWM76_09525.
D-Galacturonate => D-Galactaro-1,5-lactone. D-Galacturonate + NAD+ <=> D-Galactaro-1,5-lactone + NADH + H+ (R10841, EC 1.1.1.203). Catalysed by uronate dehydrogenase: AWM76_09000.
